# Metabolism of xenobiotics by cytochrome P450 - Musca domestica (house fly)
KEGG pathway mde00980
Organism: Musca domestica (house fly) (Eukaryotes > Animals > Insects > Diptera)
Projected from a reference pathway through KEGG orthologs, so not all of it need apply to this organism.
Class: Metabolism > Xenobiotics biodegradation and metabolism

## Reactions
  (1R,2S)-Naphthalene 1,2-oxide => (1R)-Hydroxy-(2R)-glutathionyl-1,2-dihydronaphthalene. (1R,2S)-Naphthalene 1,2-oxide + Glutathione <=> (1R)-Hydroxy-(2R)-glutathionyl-1,2-dihydronaphthalene (R07002, EC 2.5.1.18). Catalysed by glutathione S-transferase: 101887250, GST-6A (101887423), 101888110, 101888181, 101888349, GstO1 (101891696), 101892082, 101895036, 101895262, GstE11 (101895316), 101895555, 101895607, gfzf (101895956), 101897094, 101897277, 101897452, Mgstl (101897519), 101897621, 101897781, GstD11 (101897797), 101898455, 101899624, 101899791, 101900016, GstE12 (101900672), 101900726, GstT3 (101900949), 101901044, 109611606, 109612013, 131800471, 131802578, 131802582, 131804104, 131804105, 131804118, 131804126, 131804129, 131804130, 131804133, 131804134, 131804377, 131805975; prostaglandin-H2 D-isomerase / glutathione transferase: GST (101890455), GstS1 (131805341).
  1,2-Dihydronaphthalene-1,2-diol => Naphthalene-1,2-diol. 1,2-Dihydronaphthalene-1,2-diol + NADP+ <=> Naphthalene-1,2-diol + NADPH + H+ (R07015, EC 1.3.1.20). Catalysed by dihydrodiol dehydrogenase / D-xylose 1-dehydrogenase (NADP): 101900891.
  (1S,2R)-Naphthalene 1,2-oxide => (1R)-Glutathionyl-(2R)-hydroxy-1,2-dihydronaphthalene. (1S,2R)-Naphthalene 1,2-oxide + Glutathione <=> (1R)-Glutathionyl-(2R)-hydroxy-1,2-dihydronaphthalene (R07003, EC 2.5.1.18). Catalysed by glutathione S-transferase: 101887250, GST-6A, 101888110, 101888181, 101888349, GstO1, 101892082, 101895036, 101895262, GstE11, 101895555, 101895607, gfzf, 101897094, 101897277, 101897452, Mgstl, 101897621, 101897781, GstD11, 101898455, 101899624, 101899791, 101900016, GstE12, 101900726, GstT3, 101901044, 109611606, 109612013, 131800471, 131802578, 131802582, 131804104, 131804105, 131804118, 131804126, 131804129, 131804130, 131804133, 131804134, 131804377, 131805975; prostaglandin-H2 D-isomerase / glutathione transferase: GST, GstS1.
  (1S,2R)-Naphthalene 1,2-oxide => (1S)-Hydroxy-(2S)-glutathionyl-1,2-dihydronaphthalene. (1S,2R)-Naphthalene 1,2-oxide + Glutathione <=> (1S)-Hydroxy-(2S)-glutathionyl-1,2-dihydronaphthalene (R07004, EC 2.5.1.18). Catalysed by glutathione S-transferase: 101887250, GST-6A, 101888110, 101888181, 101888349, GstO1, 101892082, 101895036, 101895262, GstE11, 101895555, 101895607, gfzf, 101897094, 101897277, 101897452, Mgstl, 101897621, 101897781, GstD11, 101898455, 101899624, 101899791, 101900016, GstE12, 101900726, GstT3, 101901044, 109611606, 109612013, 131800471, 131802578, 131802582, 131804104, 131804105, 131804118, 131804126, 131804129, 131804130, 131804133, 131804134, 131804377, 131805975; prostaglandin-H2 D-isomerase / glutathione transferase: GST, GstS1.
  1-Nitronaphthalene-7,8-oxide => 1-Nitro-7-hydroxy-8-glutathionyl-7,8-dihydronaphthalene. 1-Nitronaphthalene-7,8-oxide + Glutathione <=> 1-Nitro-7-hydroxy-8-glutathionyl-7,8-dihydronaphthalene (R07023, EC 2.5.1.18). Catalysed by glutathione S-transferase: 101887250, GST-6A, 101888110, 101888181, 101888349, GstO1, 101892082, 101895036, 101895262, GstE11, 101895555, 101895607, gfzf, 101897094, 101897277, 101897452, Mgstl, 101897621, 101897781, GstD11, 101898455, 101899624, 101899791, 101900016, GstE12, 101900726, GstT3, 101901044, 109611606, 109612013, 131800471, 131802578, 131802582, 131804104, 131804105, 131804118, 131804126, 131804129, 131804130, 131804133, 131804134, 131804377, 131805975; prostaglandin-H2 D-isomerase / glutathione transferase: GST, GstS1.
  1-Nitronaphthalene-7,8-oxide => 1-Nitro-7-glutathionyl-8-hydroxy-7,8-dihydronaphthalene. 1-Nitronaphthalene-7,8-oxide + Glutathione <=> 1-Nitro-7-glutathionyl-8-hydroxy-7,8-dihydronaphthalene (R07024, EC 2.5.1.18). Catalysed by glutathione S-transferase: 101887250, GST-6A, 101888110, 101888181, 101888349, GstO1, 101892082, 101895036, 101895262, GstE11, 101895555, 101895607, gfzf, 101897094, 101897277, 101897452, Mgstl, 101897621, 101897781, GstD11, 101898455, 101899624, 101899791, 101900016, GstE12, 101900726, GstT3, 101901044, 109611606, 109612013, 131800471, 131802578, 131802582, 131804104, 131804105, 131804118, 131804126, 131804129, 131804130, 131804133, 131804134, 131804377, 131805975; prostaglandin-H2 D-isomerase / glutathione transferase: GST, GstS1.
  1-Nitronaphthalene-5,6-oxide => 1-Nitro-5-hydroxy-6-glutathionyl-5,6-dihydronaphthalene. 1-Nitronaphthalene-5,6-oxide + Glutathione <=> 1-Nitro-5-hydroxy-6-glutathionyl-5,6-dihydronaphthalene (R07025, EC 2.5.1.18). Catalysed by glutathione S-transferase: 101887250, GST-6A, 101888110, 101888181, 101888349, GstO1, 101892082, 101895036, 101895262, GstE11, 101895555, 101895607, gfzf, 101897094, 101897277, 101897452, Mgstl, 101897621, 101897781, GstD11, 101898455, 101899624, 101899791, 101900016, GstE12, 101900726, GstT3, 101901044, 109611606, 109612013, 131800471, 131802578, 131802582, 131804104, 131804105, 131804118, 131804126, 131804129, 131804130, 131804133, 131804134, 131804377, 131805975; prostaglandin-H2 D-isomerase / glutathione transferase: GST, GstS1.
  1-Nitronaphthalene-5,6-oxide => 1-Nitro-5-glutathionyl-6-hydroxy-5,6-dihydronaphthalene. 1-Nitronaphthalene-5,6-oxide + Glutathione <=> 1-Nitro-5-glutathionyl-6-hydroxy-5,6-dihydronaphthalene (R07026, EC 2.5.1.18). Catalysed by glutathione S-transferase: 101887250, GST-6A, 101888110, 101888181, 101888349, GstO1, 101892082, 101895036, 101895262, GstE11, 101895555, 101895607, gfzf, 101897094, 101897277, 101897452, Mgstl, 101897621, 101897781, GstD11, 101898455, 101899624, 101899791, 101900016, GstE12, 101900726, GstT3, 101901044, 109611606, 109612013, 131800471, 131802578, 131802582, 131804104, 131804105, 131804118, 131804126, 131804129, 131804130, 131804133, 131804134, 131804377, 131805975; prostaglandin-H2 D-isomerase / glutathione transferase: GST, GstS1.
  Bromobenzene-3,4-oxide => 3,4-Dihydro-3-hydroxy-4-S-glutathionyl bromobenzene. Bromobenzene-3,4-oxide + Glutathione <=> 3,4-Dihydro-3-hydroxy-4-S-glutathionyl bromobenzene (R07069, EC 2.5.1.18). Catalysed by glutathione S-transferase: 101887250, GST-6A, 101888110, 101888181, 101888349, GstO1, 101892082, 101895036, 101895262, GstE11, 101895555, 101895607, gfzf, 101897094, 101897277, 101897452, Mgstl, 101897621, 101897781, GstD11, 101898455, 101899624, 101899791, 101900016, GstE12, 101900726, GstT3, 101901044, 109611606, 109612013, 131800471, 131802578, 131802582, 131804104, 131804105, 131804118, 131804126, 131804129, 131804130, 131804133, 131804134, 131804377, 131805975; prostaglandin-H2 D-isomerase / glutathione transferase: GST, GstS1.
  Bromobenzene-2,3-oxide => 2,3-Dihydro-2-S-glutathionyl-3-hydroxy bromobenzene. Bromobenzene-2,3-oxide + Glutathione <=> 2,3-Dihydro-2-S-glutathionyl-3-hydroxy bromobenzene (R07070, EC 2.5.1.18). Catalysed by glutathione S-transferase: 101887250, GST-6A, 101888110, 101888181, 101888349, GstO1, 101892082, 101895036, 101895262, GstE11, 101895555, 101895607, gfzf, 101897094, 101897277, 101897452, Mgstl, 101897621, 101897781, GstD11, 101898455, 101899624, 101899791, 101900016, GstE12, 101900726, GstT3, 101901044, 109611606, 109612013, 131800471, 131802578, 131802582, 131804104, 131804105, 131804118, 131804126, 131804129, 131804130, 131804133, 131804134, 131804377, 131805975; prostaglandin-H2 D-isomerase / glutathione transferase: GST, GstS1.
  Benzo[a]pyrene-7,8-dihydrodiol => 7,8-Dihydro-7-hydroxy-8-S-glutathionyl-benzo[a]pyrene. Benzo[a]pyrene-7,8-dihydrodiol + Glutathione <=> 7,8-Dihydro-7-hydroxy-8-S-glutathionyl-benzo[a]pyrene + H2O (R07084, EC 2.5.1.18). Catalysed by glutathione S-transferase: 101887250, GST-6A, 101888110, 101888181, 101888349, GstO1, 101892082, 101895036, 101895262, GstE11, 101895555, 101895607, gfzf, 101897094, 101897277, 101897452, Mgstl, 101897621, 101897781, GstD11, 101898455, 101899624, 101899791, 101900016, GstE12, 101900726, GstT3, 101901044, 109611606, 109612013, 131800471, 131802578, 131802582, 131804104, 131804105, 131804118, 131804126, 131804129, 131804130, 131804133, 131804134, 131804377, 131805975; prostaglandin-H2 D-isomerase / glutathione transferase: GST, GstS1.
  Benzo[a]pyrene-4,5-oxide => 4,5-Dihydro-4-hydroxy-5-S-glutathionyl-benzo[a]pyrene. Benzo[a]pyrene-4,5-oxide + Glutathione <=> 4,5-Dihydro-4-hydroxy-5-S-glutathionyl-benzo[a]pyrene (R07083, EC 2.5.1.18). Catalysed by glutathione S-transferase: 101887250, GST-6A, 101888110, 101888181, 101888349, GstO1, 101892082, 101895036, 101895262, GstE11, 101895555, 101895607, gfzf, 101897094, 101897277, 101897452, Mgstl, 101897621, 101897781, GstD11, 101898455, 101899624, 101899791, 101900016, GstE12, 101900726, GstT3, 101901044, 109611606, 109612013, 131800471, 131802578, 131802582, 131804104, 131804105, 131804118, 131804126, 131804129, 131804130, 131804133, 131804134, 131804377, 131805975; prostaglandin-H2 D-isomerase / glutathione transferase: GST, GstS1.
  2,2-Dichloroacetaldehyde => S-(2,2-Dichloro-1-hydroxy)ethyl glutathione. 2,2-Dichloroacetaldehyde + Glutathione <=> S-(2,2-Dichloro-1-hydroxy)ethyl glutathione (R07091, EC 2.5.1.18). Catalysed by glutathione S-transferase: 101887250, GST-6A, 101888110, 101888181, 101888349, GstO1, 101892082, 101895036, 101895262, GstE11, 101895555, 101895607, gfzf, 101897094, 101897277, 101897452, Mgstl, 101897621, 101897781, GstD11, 101898455, 101899624, 101899791, 101900016, GstE12, 101900726, GstT3, 101901044, 109611606, 109612013, 131800471, 131802578, 131802582, 131804104, 131804105, 131804118, 131804126, 131804129, 131804130, 131804133, 131804134, 131804377, 131805975; prostaglandin-H2 D-isomerase / glutathione transferase: GST, GstS1.
  1,1-Dichloroethylene epoxide => 2-(S-Glutathionyl)acetyl chloride. 1,1-Dichloroethylene epoxide + Glutathione <=> 2-(S-Glutathionyl)acetyl chloride + Hydrochloric acid (R07092, EC 2.5.1.18). Catalysed by glutathione S-transferase: 101887250, GST-6A, 101888110, 101888181, 101888349, GstO1, 101892082, 101895036, 101895262, GstE11, 101895555, 101895607, gfzf, 101897094, 101897277, 101897452, Mgstl, 101897621, 101897781, GstD11, 101898455, 101899624, 101899791, 101900016, GstE12, 101900726, GstT3, 101901044, 109611606, 109612013, 131800471, 131802578, 131802582, 131804104, 131804105, 131804118, 131804126, 131804129, 131804130, 131804133, 131804134, 131804377, 131805975; prostaglandin-H2 D-isomerase / glutathione transferase: GST, GstS1.
  2-(S-Glutathionyl)acetyl chloride => 2-(S-Glutathionyl)acetyl glutathione. 2-(S-Glutathionyl)acetyl chloride + Glutathione <=> 2-(S-Glutathionyl)acetyl glutathione + Hydrochloric acid (R07094, EC 2.5.1.18). Catalysed by glutathione S-transferase: 101887250, GST-6A, 101888110, 101888181, 101888349, GstO1, 101892082, 101895036, 101895262, GstE11, 101895555, 101895607, gfzf, 101897094, 101897277, 101897452, Mgstl, 101897621, 101897781, GstD11, 101898455, 101899624, 101899791, 101900016, GstE12, 101900726, GstT3, 101901044, 109611606, 109612013, 131800471, 131802578, 131802582, 131804104, 131804105, 131804118, 131804126, 131804129, 131804130, 131804133, 131804134, 131804377, 131805975; prostaglandin-H2 D-isomerase / glutathione transferase: GST, GstS1.
  Chloroacetyl chloride => S-(2-Chloroacetyl)glutathione. Chloroacetyl chloride + Glutathione <=> S-(2-Chloroacetyl)glutathione + Hydrochloric acid (R07093, EC 2.5.1.18). Catalysed by glutathione S-transferase: 101887250, GST-6A, 101888110, 101888181, 101888349, GstO1, 101892082, 101895036, 101895262, GstE11, 101895555, 101895607, gfzf, 101897094, 101897277, 101897452, Mgstl, 101897621, 101897781, GstD11, 101898455, 101899624, 101899791, 101900016, GstE12, 101900726, GstT3, 101901044, 109611606, 109612013, 131800471, 131802578, 131802582, 131804104, 131804105, 131804118, 131804126, 131804129, 131804130, 131804133, 131804134, 131804377, 131805975; prostaglandin-H2 D-isomerase / glutathione transferase: GST, GstS1.
  Chloral hydrate => Trichloroacetate. Chloral hydrate + NAD+ <=> Trichloroacetate + NADH + H+ (R07104, EC 1.2.1.5). Catalysed by aldehyde dehydrogenase (NAD(P)+): Aldh-III (101892180).
  Chloral hydrate => Trichloroethanol. Chloral hydrate + NADH + H+ <=> Trichloroethanol + NAD+ + H2O (R07105, EC 1.1.1.1). Catalysed by S-(hydroxymethyl)glutathione dehydrogenase / alcohol dehydrogenase: Fdh (101888268).
  Trichloroethanol <=> Trichloroethanol glucuronide. Trichloroethanol + UDP-glucuronate <=> Trichloroethanol glucuronide + UDP (R07106, EC 2.4.1.17). Catalysed by glucuronosyltransferase: 101889773, 101890271, Ugt301D1 (101892660), 101893798, 101895816, 101897074, 101900174, Ugt317A1 (101900184), 131800325, Ugt307A1 (131802041), 131803121, 131804196.
  Trichloroethene => S-(1,2-Dichlorovinyl)glutathione. Trichloroethene + Glutathione <=> S-(1,2-Dichlorovinyl)glutathione + Hydrochloric acid (R07100, EC 2.5.1.18). Catalysed by glutathione S-transferase: 101887250, GST-6A, 101888110, 101888181, 101888349, GstO1, 101892082, 101895036, 101895262, GstE11, 101895555, 101895607, gfzf, 101897094, 101897277, 101897452, Mgstl, 101897621, 101897781, GstD11, 101898455, 101899624, 101899791, 101900016, GstE12, 101900726, GstT3, 101901044, 109611606, 109612013, 131800471, 131802578, 131802582, 131804104, 131804105, 131804118, 131804126, 131804129, 131804130, 131804133, 131804134, 131804377, 131805975; prostaglandin-H2 D-isomerase / glutathione transferase: GST, GstS1.
  2-Bromoacetaldehyde => S-(Formylmethyl)glutathione. 2-Bromoacetaldehyde + Glutathione <=> S-(Formylmethyl)glutathione + Hydrobromic acid (R07116, EC 2.5.1.18). Catalysed by glutathione S-transferase: 101887250, GST-6A, 101888110, 101888181, 101888349, GstO1, 101892082, 101895036, 101895262, GstE11, 101895555, 101895607, gfzf, 101897094, 101897277, 101897452, Mgstl, 101897621, 101897781, GstD11, 101898455, 101899624, 101899791, 101900016, GstE12, 101900726, GstT3, 101901044, 109611606, 109612013, 131800471, 131802578, 131802582, 131804104, 131804105, 131804118, 131804126, 131804129, 131804130, 131804133, 131804134, 131804377, 131805975; prostaglandin-H2 D-isomerase / glutathione transferase: GST, GstS1.
  1,2-Dibromoethane => Glutathione episulfonium ion. 1,2-Dibromoethane + Glutathione + H+ <=> Glutathione episulfonium ion + 2 Hydrobromic acid (R07113, EC 2.5.1.18). Catalysed by glutathione S-transferase: 101887250, GST-6A, 101888110, 101888181, 101888349, GstO1, 101892082, 101895036, 101895262, GstE11, 101895555, 101895607, gfzf, 101897094, 101897277, 101897452, Mgstl, 101897621, 101897781, GstD11, 101898455, 101899624, 101899791, 101900016, GstE12, 101900726, GstT3, 101901044, 109611606, 109612013, 131800471, 131802578, 131802582, 131804104, 131804105, 131804118, 131804126, 131804129, 131804130, 131804133, 131804134, 131804377, 131805975; prostaglandin-H2 D-isomerase / glutathione transferase: GST, GstS1.
  Aflatoxin B1-exo-8,9-epoxide => Aflatoxin B1exo-8,9-epoxide-GSH. Aflatoxin B1-exo-8,9-epoxide + Glutathione <=> Aflatoxin B1exo-8,9-epoxide-GSH (R09409, EC 2.5.1.18). Catalysed by glutathione S-transferase: 101887250, GST-6A, 101888110, 101888181, 101888349, GstO1, 101892082, 101895036, 101895262, GstE11, 101895555, 101895607, gfzf, 101897094, 101897277, 101897452, Mgstl, 101897621, 101897781, GstD11, 101898455, 101899624, 101899791, 101900016, GstE12, 101900726, GstT3, 101901044, 109611606, 109612013, 131800471, 131802578, 131802582, 131804104, 131804105, 131804118, 131804126, 131804129, 131804130, 131804133, 131804134, 131804377, 131805975; prostaglandin-H2 D-isomerase / glutathione transferase: GST, GstS1.
  Links 4-(Methylnitrosamino)-1-(3-pyridyl)-1-butanol and 4-(Methylnitrosamino)-1-(3-pyridyl)-1-butanol glucuronide. 4-(Methylnitrosamino)-1-(3-pyridyl)-1-butanol + UDP-glucuronate <=> 4-(Methylnitrosamino)-1-(3-pyridyl)-1-butanol glucuronide + UDP (R09426, EC 2.4.1.17). Catalysed by glucuronosyltransferase: 101889773, 101890271, Ugt301D1, 101893798, 101895816, 101897074, 101900174, Ugt317A1, 131800325, Ugt307A1, 131803121, 131804196.
  Links 4-(Methylnitrosamino)-1-(3-pyridyl)-1-butanol and NNAL-N-glucuronide. 4-(Methylnitrosamino)-1-(3-pyridyl)-1-butanol + UDP-glucuronate <=> NNAL-N-glucuronide + UDP (R09427, EC 2.4.1.17). Catalysed by glucuronosyltransferase: 101889773, 101890271, Ugt301D1, 101893798, 101895816, 101897074, 101900174, Ugt317A1, 131800325, Ugt307A1, 131803121, 131804196.
